L-cysteine biosynthesis in Teratosphaeria nubilosa

Class: Amino-acid biosynthesis. Proteins placed by automatic annotation (unreviewed entries).

Sub-pathway: L-cysteine from L-homocysteine and L-serine
Step 1 of 2: cystathionine beta-synthase (EC 4.2.1.22). Genes: EJ03DRAFT_323080 (A0A6G1LNW1)
  L-homocysteine + L-serine = L,L-cystathionine + H2O [RHEA:10112]
